Acetyl-CoA biosynthesis in Streptomyces hawaiiensis

Class: Metabolic intermediate biosynthesis. Proteins placed by automatic annotation (unreviewed entries).

Sub-pathway: acetyl-CoA from acetate
Step 1 of 2: acetate kinase (EC 2.7.2.1). Genes: ackA (CEB94_28285, A0A6G5RL53)
  acetate + ATP = acetyl phosphate + ADP [RHEA:11352]
Step 2 of 2: phosphate acetyltransferase (EC 2.3.1.8). Genes: CEB94_28290 (A0A6G5RJH9)
  acetyl-CoA + phosphate = acetyl phosphate + CoA [RHEA:19521]
